# Redox homeostasis > ascorbate-based redox regulation > ascorbate metabolism > L-galactose biosynthesis pathway > GDP-L-galactose phosphorylase (VTC2/5)

Organism: Brassica napus
Source: MapMan bin assignment (PLAZA 5.0)

Genes assigned to this bin (8):
C02p16420 C08p10000 C01p23030 A08p20680 A01p18070 A02p09880 A03p56960 C07p55110

Identifier: 10.5.6.1.5
Parent bin: Redox homeostasis > ascorbate-based redox regulation > ascorbate metabolism > L-galactose biosynthesis pathway
